# ABC transporters - Helicobacter gastrofelis
KEGG pathway hga02010
Organism: Helicobacter gastrofelis (Prokaryotes > Bacteria > Campylobacterota > Helicobacter)
Derived from the reference map by orthology, which does not show that the pathway is active here.
Only part of this genome's gene assignments is listed here.
Class: Environmental Information Processing > Membrane transport

[Interactions and regulation (reference wiring, genes placed by orthology)]
  Molybdate is linked to the complex of modB + modA (relation type not given).
  L-Cystine is linked to yckK (relation type not given).
  Lipoprotein is linked to lolC (relation type not given).
  Lipopolysaccharide is linked to lptB (relation type not given).
  Dipeptide/Heme/5-Aminolevulinate is linked to the complex of dppF + dppD + dppC + dppB_2 + dppA_2 (relation type not given).
  Phospholipid is linked to NHP190012_15160 [mlaE] (relation type not given).

[Genes]
  modB (NHP190012_01950): Molybdenum ABC transporter ModB [K02018]
  modA (NHP190012_01960): molybdate transport system substrate-binding protein [K02020]
  NHP190012_15160: ABC transporter permease [K02066]
  yckK (NHP190012_00150): L-cystine transport system substrate-binding protein [K02424]
  lptB (NHP190012_14590): lipopolysaccharide export system ATP-binding protein [K06861; EC 7.5.2.5]
  lolC (NHP190012_13330): lipoprotein-releasing system permease protein [K09808]
  ftsX (NHP190012_07780): cell division transport system permease protein [K09811]
  ftsE (NHP190012_07770): cell division transport system ATP-binding protein [K09812]
  msbA (NHP190012_10350): Multidrug resistance protein MsbA [K11085; EC 7.5.2.6]
  dppA_2 (NHP190012_13970): dipeptide transport system substrate-binding protein [K12368]
  dppB_2 (NHP190012_13980): dipeptide transport system permease protein [K12369]
  dppC (NHP190012_13990): dipeptide transport system permease protein [K12370]
  dppD (NHP190012_14000): dipeptide transport system ATP-binding protein [K12371]
  dppF (NHP190012_14010): dipeptide transport system ATP-binding protein [K12372]
  oppB (NHP190012_05820): microcin C transport system permease protein [K13894]
  oppC (NHP190012_08040): microcin C transport system permease protein [K13895]
  oppD (NHP190012_08050): microcin C transport system ATP-binding protein [K13896]
